3-deoxy-D-manno-octulosonate biosynthesis in Aureimonas phyllosphaerae

Class: Carbohydrate biosynthesis. Proteins placed by automatic annotation (unreviewed entries).

Sub-pathway: 3-deoxy-D-manno-octulosonate from D-ribulose 5-phosphate
Step 2 of 3: 3-deoxy-8-phosphooctulonate synthase (EC 2.5.1.55). Genes: kdsA (GGR05_000960, A0A7W6BMR6)
  D-arabinose 5-phosphate + phosphoenolpyruvate + H2O = 3-deoxy-alpha-D-manno-2-octulosonate-8-phosphate + phosphate [RHEA:14053]
